Sulfur metabolism in Piprites chloris

Class: Energy metabolism. Proteins placed by automatic annotation (unreviewed entries).

Member: sulfite oxidase (EC 1.8.3.1). Genes: Suox (PIPCHL_R15063, A0A7L0JFP4)
  sulfite + O2 + H2O = sulfate + H2O2 [RHEA:24600]
